IMP biosynthesis via salvage pathway in Escherichia coli O157:H7

Class: Purine metabolism. Proteins placed by automatic annotation (unreviewed entries).

Sub-pathway: IMP from hypoxanthine
Step 1 of 1: hypoxanthine phosphoribosyltransferase (EC 2.4.2.8). Genes: hpt (ECs_0129, Q8X945)
  IMP + diphosphate = hypoxanthine + 5-phospho-alpha-D-ribose 1-diphosphate [RHEA:17973]
  GMP + diphosphate = guanine + 5-phospho-alpha-D-ribose 1-diphosphate [RHEA:25424]
